Pseudomonas_veronii_1YdBTEX2_SEED_model (auz107/DS_Lab): Amino sugar and nucleotide sugar metabolism
Organism: Pseudomonas veronii 1YdBTEX2
11 reactions and 14 genes.
The model file names no subsystems; reactions are grouped by the subsystem or pathway that their identifiers have in BiGG, VMH, KEGG or MetaCyc, so a group may be only a fragment of its pathway.

1. Acetyl-CoA:D-glucosamine-1-phosphate N-acetyltransferase (rxn03638_c0), EC 2.3.1.4
   D-Glucosamine1-phosphate + Acetyl-CoA → H+ + N-Acetyl-D-glucosamine1-phosphate + CoA  (cytosol_0)
   Genes: kb|g.31903.CDS.4915 and kb|g.31903.CDS.4915

2. UTP:N-acetyl-alpha-D-glucosamine-1-phosphate uridylyltransferase (rxn00293_c0), EC 2.7.7.23
   N-Acetyl-D-glucosamine1-phosphate + UTP ⇌ PPi + UDP-N-acetylglucosamine  (cytosol_0)
   Genes: kb|g.31903.CDS.4915 and kb|g.31903.CDS.4915

3. Phosphoenolpyruvate:UDP-N-acetyl-D-glucosamine (rxn00461_c0), EC 2.5.1.7
   Phosphoenolpyruvate + UDP-N-acetylglucosamine ⇌ UDP-N-acetylglucosamine enolpyruvate + H+ + Phosphate  (cytosol_0)
   Genes: kb|g.31903.CDS.1581

4. UDP-N-acetylmuramate:NADP+ oxidoreductase (rxn02285_c0), EC 1.1.1.158
   UDP-MurNAc + NADP ⇌ UDP-N-acetylglucosamine enolpyruvate + H+ + NADPH  (cytosol_0)
   Genes: kb|g.31903.CDS.3124

5. UDP-N-acetyl-D-glucosamine 4-epimerase (rxn00295_c0), EC 5.1.3.7
   UDP-N-acetylglucosamine ⇌ UDP-N-acetyl-D-galactosamine  (cytosol_0)
   Genes: kb|g.31903.CDS.4888 or kb|g.31903.CDS.5335 or kb|g.31903.CDS.3063

6. D-Glucosamine 1-phosphate 1,6-phosphomutase (rxn01485_c0), EC 5.4.2.2
   D-Glucosamine1-phosphate ⇌ D-Glucosamine phosphate  (cytosol_0)
   Genes: kb|g.31903.CDS.1142 or kb|g.31903.CDS.3640

7. D-Glucosamine-6-phosphate ketol-isomerase(deaminating) (rxn00552_c0), EC 3.5.99.6
   H2O + D-Glucosamine phosphate → NH3 + D-fructose-6-phosphate  (cytosol_0)
   Genes: kb|g.31903.CDS.1334

8. N-Acetyl-D-glucosamine-6-phosphate amidohydrolase (rxn01484_c0), EC 3.5.1.25
   H2O + N-Acetyl-D-glucosamine 6-phosphate ⇌ Acetate + D-Glucosamine phosphate  (cytosol_0)
   Genes: kb|g.31903.CDS.1249

9. N-Acyl-D-glucosamine 2-epimerase (rxn00897_c0), EC 5.1.3.8
   N-Acetyl-D-glucosamine ⇌ N-Acetyl-D-mannosamine  (cytosol_0)
   Genes: kb|g.31903.CDS.2753

10. N-Acetylneuraminate pyruvate-lyase (pyruvate-phosphorylating) (rxn01316_c0), EC 2.5.1.56
   H2O + N-Acetyl-D-mannosamine + Phosphoenolpyruvate → H+ + Phosphate + Neu5Ac  (cytosol_0)
   Genes: kb|g.31903.CDS.4300

11. CTP:N-acylneuraminate cytidylyltransferase (rxn00827_c0), EC 2.7.7.43
   Neu5Ac + CTP → CMP-N-acetylneuraminate + PPi  (cytosol_0)
   Genes: kb|g.31903.CDS.4542 or kb|g.31903.CDS.4373

Genes: kb|g.31903.CDS.4915, kb|g.31903.CDS.1581, kb|g.31903.CDS.4300, kb|g.31903.CDS.4888, kb|g.31903.CDS.5335, kb|g.31903.CDS.3063, kb|g.31903.CDS.1142, kb|g.31903.CDS.3640, kb|g.31903.CDS.1334, kb|g.31903.CDS.1249, kb|g.31903.CDS.2753, kb|g.31903.CDS.3124, kb|g.31903.CDS.4542, kb|g.31903.CDS.4373